# Atrazine degradation - Komagataeibacter europaeus
KEGG pathway keu00791
Organism: Komagataeibacter europaeus (Prokaryotes > Bacteria > Alphaproteobacteria > Komagataeibacter)
Genes are placed on KEGG's reference pathway by orthology. The organism may not use every step.
Only part of this genome's gene assignments is listed here.
Class: Metabolism > Xenobiotics biodegradation and metabolism

## Reactions
1-Carboxybiuret => Urea-1,3-dicarboxylate. 1-Carboxybiuret + H2O <=> Urea-1,3-dicarboxylate + Ammonia (R12333, EC 3.5.1.131). Catalysed by 1-carboxybiuret hydrolase: S101446_03028.
